A KEGG organism pathway
Organism: Pseudoduganella plicata (Prokaryotes > Bacteria > Betaproteobacteria > Pseudoduganella)
The steps and any description are KEGG's general ones. This genome's genes are matched to them by orthology.

Reaction sequence 1:
1. D-Fructose 6-phosphate => D-Glucosamine 6-phosphate. L-Glutamine + D-Fructose 6-phosphate <=> L-Glutamate + D-Glucosamine 6-phosphate (R00768, EC 2.6.1.16). Catalysed by glutamine---fructose-6-phosphate transaminase (isomerizing): glmS (E1742_16010).
2. D-Glucosamine 6-phosphate <=> alpha-D-Glucosamine 1-phosphate. alpha-D-Glucosamine 1-phosphate <=> D-Glucosamine 6-phosphate (R02060, EC 5.4.2.10). Catalysed by phosphoglucosamine mutase: glmM (E1742_25710).
3. alpha-D-Glucosamine 1-phosphate => N-Acetyl-alpha-D-glucosamine 1-phosphate. Acetyl-CoA + alpha-D-Glucosamine 1-phosphate <=> CoA + N-Acetyl-alpha-D-glucosamine 1-phosphate (R05332, EC 2.3.1.157). Catalysed by bifunctional UDP-N-acetylglucosamine pyrophosphorylase / glucosamine-1-phosphate N-acetyltransferase: glmU (E1742_15995).
4. N-Acetyl-alpha-D-glucosamine 1-phosphate => UDP-N-acetyl-alpha-D-glucosamine. UTP + N-Acetyl-alpha-D-glucosamine 1-phosphate <=> Diphosphate + UDP-N-acetyl-alpha-D-glucosamine (R00416, EC 2.7.7.23). Catalysed by bifunctional UDP-N-acetylglucosamine pyrophosphorylase / glucosamine-1-phosphate N-acetyltransferase: glmU.
5. UDP-N-acetyl-alpha-D-glucosamine => UDP-N-acetyl-3-(1-carboxyvinyl)-D-glucosamine. Phosphoenolpyruvate + UDP-N-acetyl-alpha-D-glucosamine <=> UDP-N-acetyl-3-(1-carboxyvinyl)-D-glucosamine + Orthophosphate (R00660, EC 2.5.1.7). Catalysed by UDP-N-acetylglucosamine 1-carboxyvinyltransferase: murA (E1742_16830).
6. UDP-N-acetyl-3-(1-carboxyvinyl)-D-glucosamine => UDP-N-acetylmuramate. UDP-N-acetylmuramate + NAD+ <=> UDP-N-acetyl-3-(1-carboxyvinyl)-D-glucosamine + NADH + H+ (R03191, EC 1.3.1.98). Catalysed by UDP-N-acetylmuramate dehydrogenase: murB (E1742_23930). Alternatively: UDP-N-acetylmuramate + NADP+ <=> UDP-N-acetyl-3-(1-carboxyvinyl)-D-glucosamine + NADPH + H+ (R03192, EC 1.3.1.98). Catalysed by UDP-N-acetylmuramate dehydrogenase: murB.

Reaction sequence 2:
1. 1,6-Anhydro-N-acetyl-beta-muramate => N-Acetylmuramic acid 6-phosphate. ATP + 1,6-Anhydro-N-acetyl-beta-muramate + H2O <=> ADP + N-Acetylmuramic acid 6-phosphate (R12755, EC 2.7.1.170). Catalysed by anhydro-N-acetylmuramic acid kinase: E1742_20350.
2. N-Acetylmuramic acid 6-phosphate => N-Acetylmuramate. N-Acetylmuramic acid 6-phosphate + H2O <=> N-Acetylmuramate + Orthophosphate (R11785, EC 3.1.3.105). Catalysed by N-acetyl-D-muramate 6-phosphate phosphatase: E1742_22905.
3. N-Acetylmuramate => N-Acetylmuramic acid alpha-1-phosphate. N-Acetylmuramate + ATP <=> N-Acetylmuramic acid alpha-1-phosphate + ADP (R11024, EC 2.7.1.221). Catalysed by N-acetylmuramate 1-kinase: E1742_14205.
4. N-Acetylmuramic acid alpha-1-phosphate => UDP-N-acetylmuramate. N-Acetylmuramic acid alpha-1-phosphate + UTP <=> UDP-N-acetylmuramate + Diphosphate (R11025, EC 2.7.7.99). Catalysed by N-acetyl-alpha-D-muramate 1-phosphate uridylyltransferase: E1742_14210.

Reaction sequence 3:
1. alpha-D-Glucose => alpha-D-Glucose 6-phosphate. ATP + alpha-D-Glucose <=> ADP + alpha-D-Glucose 6-phosphate (R01786, EC 2.7.1.2). Catalysed by glucokinase: E1742_10755, E1742_22000.
2. alpha-D-Glucose 6-phosphate <=> D-Glucose 1-phosphate. D-Glucose 1-phosphate <=> alpha-D-Glucose 6-phosphate (R00959, EC 5.4.2.2). Catalysed by phosphoglucomutase: E1742_10785; phosphomannomutase / phosphoglucomutase: E1742_12050.
3. D-Glucose 1-phosphate <=> UDP-glucose. UTP + D-Glucose 1-phosphate <=> Diphosphate + UDP-glucose (R00289, EC 2.7.7.9). Catalysed by UTP--glucose-1-phosphate uridylyltransferase: galU (E1742_04955).

Reaction sequence 4:
1. D-Fructose 6-phosphate <=> D-Mannose 6-phosphate. D-Mannose 6-phosphate <=> D-Fructose 6-phosphate (R00772, EC 5.3.1.8). Catalysed by mannose-1-phosphate guanylyltransferase / mannose-6-phosphate isomerase: E1742_23475.
2. D-Mannose 6-phosphate <=> D-Mannose 1-phosphate (R01818, EC 5.4.2.8). Catalysed by phosphomannomutase / phosphoglucomutase: E1742_12050.
3. D-Mannose 1-phosphate <=> GDP-mannose. GTP + D-Mannose 1-phosphate <=> Diphosphate + GDP-mannose (R00885, EC 2.7.7.13). Catalysed by mannose-1-phosphate guanylyltransferase: E1742_23470; mannose-1-phosphate guanylyltransferase / mannose-6-phosphate isomerase: E1742_23475.

Reaction sequence 5:
1. alpha-D-Galactose => alpha-D-Galactose 1-phosphate. ATP + alpha-D-Galactose <=> ADP + alpha-D-Galactose 1-phosphate (R01092, EC 2.7.1.6). Catalysed by galactokinase: galK (E1742_03465), galK (E1742_04155).
2. alpha-D-Galactose 1-phosphate <=> UDP-alpha-D-galactose. UDP-glucose + alpha-D-Galactose 1-phosphate <=> D-Glucose 1-phosphate + UDP-alpha-D-galactose (R00955, EC 2.7.7.12). Catalysed by UDPglucose--hexose-1-phosphate uridylyltransferase: E1742_04160.

Reaction sequence 6:
1. UDP-glucose <=> UDP-alpha-D-galactose (R00291, EC 5.1.3.2). Catalysed by UDP-glucose 4-epimerase: galE (E1742_23465).
2. UDP-alpha-D-galactose <=> UDP-alpha-D-galactofuranose (R00505, EC 5.4.99.9). Catalysed by UDP-galactopyranose mutase: glf (E1742_07415).

Further reactions:
* UDP-N-acetyl-alpha-D-glucosamine <=> UDP-N-acetyl-D-galactosamine (R00418, EC 5.1.3.7). Catalysed by UDP-N-acetylglucosamine/UDP-N-acetyl-alpha-D-glucosaminouronate 4-epimerase: E1742_15220.
* UDP-N-acetyl-alpha-D-glucosamine <=> UDP-N-acetyl-D-mannosamine (R00420, EC 5.1.3.14). Catalysed by UDP-N-acetylglucosamine 2-epimerase (non-hydrolysing): E1742_15075.
* Chitin => N-Acetyl-D-glucosamine. Chitin + H2O <=> N-Acetyl-D-glucosamine + Chitin (R01206, EC 3.2.1.14). Catalysed by chitinase: E1742_01085, E1742_01095, E1742_22655.
* N-Acetyl-D-glucosamine 6-phosphate => D-Glucosamine 6-phosphate. N-Acetyl-D-glucosamine 6-phosphate + H2O <=> D-Glucosamine 6-phosphate + Acetate (R02059, EC 3.5.1.25). Catalysed by N-acetylglucosamine-6-phosphate deacetylase: nagA (E1742_22715).
* N-Acetyl-D-glucosamine => N-Acetyl-alpha-D-glucosamine 1-phosphate. N-Acetyl-D-glucosamine + ATP <=> N-Acetyl-alpha-D-glucosamine 1-phosphate + ADP (R08968, EC 2.7.1.162, 2.7.1.-). Catalysed by N-acetylmuramate 1-kinase: E1742_14205.
* D-Glucosamine => D-Glucosamine 6-phosphate. ATP + D-Glucosamine <=> ADP + D-Glucosamine 6-phosphate (R01961, EC 2.7.1.8). Catalysed by glucosamine kinase: E1742_22725.
* Chitin => Chitobiose. Chitin + H2O <=> Chitobiose + Chitin (R02334, EC 3.2.1.14). Catalysed by chitinase: E1742_01085, E1742_01095, E1742_22655.
* Chitobiose => N-Acetyl-D-glucosamine. Chitobiose + H2O <=> 2 N-Acetyl-D-glucosamine (R00022, EC 3.2.1.52). Catalysed by beta-N-acetylhexosaminidase: nagZ (E1742_03810).
* N-Acetylmuramic acid 6-phosphate <=> N-Acetyl-D-glucosamine 6-phosphate. (R)-Lactate + N-Acetyl-D-glucosamine 6-phosphate <=> N-Acetylmuramic acid 6-phosphate + H2O (R08555, EC 4.2.1.126). Catalysed by N-acetylmuramic acid 6-phosphate etherase: murQ (E1742_16615).
* alpha-D-Glucose 6-phosphate <=> beta-D-Fructose 6-phosphate (R02740, EC 5.3.1.9). Catalysed by glucose-6-phosphate isomerase: E1742_09530.
* alpha-D-Glucose 6-phosphate <=> D-Fructose 6-phosphate (R13199, EC 5.3.1.9). Catalysed by glucose-6-phosphate isomerase: E1742_09530.
* 1,4-beta-D-Xylan => D-Xylose. D-Xylose + 1,4-beta-D-Xylan <=> 1,4-beta-D-Xylan + H2O (R01433, EC 3.2.1.37). Catalysed by xylan 1,4-beta-xylosidase: E1742_04140, E1742_22265, E1742_23135.
* UDP-L-arabinose <=> UDP-L-arabinofuranose (R09009, EC 5.4.99.9). Catalysed by UDP-galactopyranose mutase: glf.
* Arabinan => L-Arabinose. Arabinan + H2O <=> Arabinan + L-Arabinose (R01762, EC 3.2.1.55). Catalysed by alpha-L-arabinofuranosidase: E1742_06250.
* D-Mannose => D-Mannose 6-phosphate. Protein N(pi)-phospho-L-histidine + D-Mannose <=> Protein histidine + D-Mannose 6-phosphate (R02630, EC 2.7.1.191). Catalysed by mannose PTS system EIIA component: E1742_19990.
* GDP-mannose => GDP-D-mannuronate. GDP-mannose + H2O + 2 NAD+ <=> GDP-D-mannuronate + 2 NADH + 2 H+ (R00880, EC 1.1.1.132). Catalysed by GDP-mannose 6-dehydrogenase: E1742_23455.
* D-Fructose => D-Fructose 6-phosphate. ATP + D-Fructose <=> ADP + D-Fructose 6-phosphate (R00760, EC 2.7.1.4). Catalysed by fructokinase: E1742_07745, E1742_14355.

Other genes on the map:
* E1742_15225: nucleotide sugar dehydrogenase [K02474; EC 1.1.1.136, 1.1.1.-]
* gmd (E1742_13170): GDP-mannose 4,6-dehydratase [K01711; EC 4.2.1.47]
* E1742_13165: NAD-dependent epimerase/dehydratase family protein [K22252; EC 1.1.1.135]
* E1742_22460: CDP-6-deoxy-delta-3,4-glucoseen reductase [K00523; EC 1.17.1.1]

Compounds on the reference map, across all species:
UDP-glucose; D-Glucose; UDP-N-acetyl-alpha-D-glucosamine; UDP-alpha-D-galactose; D-Fructose 6-phosphate; D-Fructose; GDP-mannose; D-Glucose 1-phosphate; CMP-N-acetylneuraminate; N-Acetyl-D-glucosamine; D-Mannose; UDP-glucuronate; D-Xylose; UDP-D-xylose; D-Glucuronate; UDP-N-acetyl-D-galactosamine; D-Arabinose; L-Arabinose; alpha-D-Glucose; N-Acetylneuraminate; D-Mannose 6-phosphate; GDP-L-fucose; D-Glucosamine; D-Galacturonate; D-Glucosamine 6-phosphate; N-Acetyl-D-glucosamine 6-phosphate; GDP-glucose; alpha-D-Galactose 1-phosphate; Chitin; ADP-glucose; CDP-glucose; UDP-D-galacturonate; D-Mannose 1-phosphate; N-Acetyl-D-mannosamine; alpha-D-Glucose 6-phosphate; Pectin; Chitosan; UDP-L-arabinose; GDP-D-mannuronate; alpha-D-Galactose; Ferricytochrome b5; Ferrocytochrome b5; L-Fucose; UDP-N-acetylmuramate; N-Acetyl-D-galactosamine; UDP-N-acetyl-D-mannosamine; CDP-4-dehydro-6-deoxy-D-glucose; GDP-4-dehydro-6-deoxy-D-mannose; UDP-apiose; Chitobiose; CDP-abequose; UDP-L-rhamnose; GDP-L-galactose; 1,4-beta-D-Xylan; Arabinan; N-Acetylmuramate; GDP-6-deoxy-D-talose; L-Fucose 1-phosphate; GDP-6-deoxy-D-mannose; N-Glycoloyl-neuraminate; CDP-3,6-dideoxy-D-glucose; CDP-3,6-dideoxy-D-mannose; CMP-N-glycoloylneuraminate; UDP-alpha-D-galactofuranose; beta-L-Arabinose 1-phosphate; 1-Phospho-alpha-D-galacturonate; UDP-4-dehydro-6-deoxy-D-glucose; N-Acetyl-D-mannosamine 6-phosphate; CDP-4-dehydro-3,6-dideoxy-D-glucose; N-Acetyl-alpha-D-glucosamine 1-phosphate; UDP-N-acetyl-2-amino-2-deoxy-D-glucuronate; UDP-2-acetamido-4-dehydro-2,6-dideoxyglucose; UDP-2-acetamido-4-amino-2,4,6-trideoxy-alpha-D-glucose; UDP-N-acetyl-3-(1-carboxyvinyl)-D-glucosamine; D-Glucuronate 1-phosphate; D-Glucosaminide; alpha-D-Glucosamine 1-phosphate; UDP-N-acetyl-D-mannosaminouronate; N-Acetylneuraminate 9-phosphate; D-Galactosamine 6-phosphate; UDP-6-sulfoquinovose; UDP-N-acetyl-D-galactosaminuronic acid; GDP-L-gulose; UDP-L-Ara4N; UDP-L-Ara4FN; UDP-L-Ara4O; Undecaprenyl phosphate alpha-L-Ara4FN; Undecaprenyl phosphate alpha-L-Ara4N; alpha-D-Arabinopyranose 1-phosphate; N-Acetylmuramic acid 6-phosphate; GDP-D-arabinopyranose; CDP-4-dehydro-3,6-dideoxy-D-glucose epimer; CDP-ascarylose; UDP-4-keto-rhamnose; N-Acetyl-alpha-D-galactosamine 1-phosphate; UDP-L-arabinofuranose; UDP-2,3-diacetamido-2,3-dideoxy-alpha-D-glucuronate; UDP-2,3-diacetamido-2,3-dideoxy-alpha-D-mannuronate; 1,6-Anhydro-N-acetyl-beta-muramate; UDP-2-acetamido-2,6-dideoxy-beta-L-arabino-hexos-4-ulose; UDP-4-amino-4,6-dideoxy-N-acetyl-beta-L-altrosamine; UDP-2,4-bis(acetamido)-2,4,6-trideoxy-beta-L-altropyranose; 2,4-Bis(acetamido)-2,4,6-trideoxy-beta-L-altropyranose; Pseudaminic acid; CMP-pseudaminic acid; UDP-N,N'-diacetylbacillosamine; UDP-2-acetamido-3-amino-2,3-dideoxy-alpha-D-glucuronate; UDP-2-acetamido-2-deoxy-alpha-D-ribo-hex-3-uluronate; N,N'-Diacetyllegionaminate; CMP-N,N'-diacetyllegionaminate; 2,4-Diacetamido-2,4,6-trideoxy-D-mannopyranose; GDP-4-amino-4,6-dideoxy-alpha-D-mannose; GDP-4-acetamido-4,6-dideoxy-alpha-D-mannose; 3-Deoxy-D-glycero-D-galacto-non-2-ulopyranosonate; N-Acetylmuramic acid alpha-1-phosphate; 3-Deoxy-D-glycero-D-galacto-non-2-ulopyranosonate 9-phosphate; CMP-3-deoxy-D-glycero-D-galacto-non-2-ulopyranosonate; alpha-D-Galactosamine 1-phosphate

The pathway described above: Amino sugar and nucleotide sugar metabolism - Pseudoduganella plicata
KEGG pathway mpli00520
Class: Metabolism > Carbohydrate metabolism

Modules complete in this genome:
* UDP-Glc biosynthesis, Glc => UDP-Glc (M00549)
* UDP-Gal biosynthesis, Gal => UDP-Gal (M00554)
* UDP-GlcNAc biosynthesis, prokaryotes, Fru-6P => UDP-GlcNAc (M00909)
* UDP-MurNAc biosynthesis, Fru-6P => UDP-MurNAc (M00995)
* UDP-MurNAc biosynthesis, anhMurNAc => UDP-MurNAc (M00996)
* UDP-Galf biosynthesis, UDP-Glc => UDP-Galf (M01004)
* GDP-Man biosynthesis, Fru-6P => GDP-Man (M01000)

Related pathways:
* Glycolysis / Gluconeogenesis; Pentose and glucuronate interconversions; Fructose and mannose metabolism; Galactose metabolism; Ascorbate and aldarate metabolism; Starch and sucrose metabolism; Polyketide sugar unit biosynthesis; Acarbose and validamycin biosynthesis; Lipopolysaccharide biosynthesis; Peptidoglycan biosynthesis
